GMP biosynthesis in Marinobacterium aestuarii

Class: Purine metabolism. Proteins placed by automatic annotation (unreviewed entries).

Sub-pathway: GMP from XMP (L-Gln route)
Step 1 of 1: GMP synthase (glutamine-hydrolyzing) (EC 6.3.5.2). Genes: guaA (A8C75_04925, A0A1A9EVW9)
  XMP + L-glutamine + ATP + H2O = GMP + L-glutamate + AMP + diphosphate + 2 H(+) [RHEA:11680]
